One subsystem of AGORA2 Anaerobiospirillum succiniciproducens DSM 640001, a genome-scale metabolic model of Anaerobiospirillum succiniciproducens DSM 640001, version 2.01: 9 reactions and 8 genes.

1. Acetoacetyl Coenzyme A:Acetate Coa-Transferase, EC 6.2.1.16
   Acetoacetate + ATP + CoA -> Acetoacetyl-CoA + AMP + Diphosphate  (cytosol)
   Genes: unknown gene and (g.207031.CDS.717 or g.207031.CDS.393)

2. Methylmalonyl-CoA mutase, EC 5.4.99.2
   Succinyl-CoA <-> (R)-methylmalonyl-CoA(5-)  (cytosol)

3. methylmalonyl-CoA epimerase, EC 5.1.99.1
   (R)-methylmalonyl-CoA(5-) <-> (S)-methylmalonyl-CoA(5-)  (cytosol)

4. S 2 Methyl 3 oxopropanoyl CoA pyruvate carboxyltransferase
   (S)-methylmalonyl-CoA(5-) + Pyruvate <-> Oxaloacetate + Propanoyl-CoA  (cytosol)
   Genes: g.207031.CDS.1137

5. Malonyl CoA pyruvate carboxytransferase
   Malonyl-CoA + Pyruvate <-> Acetyl-CoA + Oxaloacetate  (cytosol)
   Genes: g.207031.CDS.1137

6. Phosphate acetyltransferase, EC 2.3.1.8
   phosphate + Propanoyl-CoA -> CoA + Propanoyl phosphate  (cytosol)
   Genes: g.207031.CDS.437

7. Propionate kinase, EC 2.7.2.1
   ADP + Propanoyl phosphate <-> ATP + Propionate  (cytosol)
   Genes: g.207031.CDS.301

8. 3-Oxopropanoate:NADP+ oxidoreductase (decarboxylating, CoA-acetylating)
   CoA + 3-oxopropanoate + NADP+ <-> H+ + Malonyl-CoA + NADPH  (cytosol)
   Genes: g.207031.CDS.989 or g.207031.CDS.2185

9. 2-Oxobutanoate formate lyase, EC 2.3.1.54
   2-Oxobutanoate + CoA -> Formate + Propanoyl-CoA  (cytosol)
   Genes: g.207031.CDS.1663

Genes: g.207031.CDS.717, g.207031.CDS.393, g.207031.CDS.1137, g.207031.CDS.989, g.207031.CDS.2185, g.207031.CDS.1663, g.207031.CDS.301, g.207031.CDS.437

Subsystem: Propanoate metabolism